# Bacterial invasion of epithelial cells - Clupea harengus (Atlantic herring)
KEGG pathway char05100
Organism: Clupea harengus (Atlantic herring) (Eukaryotes > Animals > Fishes > other Teleostei)
The steps and any description are KEGG's general ones. This genome's genes are matched to them by orthology.
Class: Human Diseases > Infectious disease: bacterial

[Interactions and regulation (reference wiring, genes placed by orthology)]
- 105892895 [CDH1]/105904217 [CDH1]/105906549 [CDH1] activates ctnnb1/105890386 [CTNNB1].
- ctnnb1/105890386 [CTNNB1] is linked to ctnna1/ctnna2 and arhgap10 (relation type not given).
- arhgap10 activates actb1/actb2.
- cbl ubiquitinates met.
- met phosphorylates gab1.
- gab1 activates pik3r2 group (pik3r2, pik3r1, pik3r3b, pik3cd, pik3cb, pik3ca, 105896427 [PIK3R1_2_3], 122129273 [PIK3R1_2_3], 122133228 [PIK3R1_2_3], zgc:158659) and crkl/crk/105906601 [CRK].
- pik3r2 group activates cdc42 group (cdc42, cdc42l, 105892051 [CDC42], 105906845 [CDC42]).
- cdc42 group activates wasla.
- wasla activates actr2a group (actr2a, actr2b, actr3b, arpc5la, arpc5b, arpc5lb, arpc4l, arpc3, arpc1a, arpc1b, arpc2, zgc:101810, 105900701 [ACTR3], 122132603 [ARPC5], 105897901 [ARPC4], zgc:86896).
- actr2a group activates actb1/actb2.
- crkl/crk/105906601 [CRK] activates dock1.
- dock1 activates rac1a/122130579 [RAC1].
- rac1a/122130579 [RAC1] activates wasf1/wasf2.
- wasf1/wasf2 activates actr2a group.
- src activates cttn/hcls1 and ptk2aa/ptk2ab/122129975 [PTK2].
- cttn/hcls1 activates dnm1a group (dnm1a, dnm3b, dnm1b, dnm2a, 105903480 [DNM2]).
- ptk2aa/ptk2ab/122129975 [PTK2] activates bcar1.
- bcar1 phosphorylates pxnb/pxna.
- pxnb/pxna activates actb1/actb2.
- fn1a activates itga5/105895850 [ITGA5]/105893900 [ITGB1].
- itga5/105895850 [ITGA5]/105893900 [ITGB1] activates ilk.
- ilk phosphorylates pxnb/pxna.
- 105904818 [ARHGEF26] activates rhogc/105905854 [RHOG]/122131751 [RHOG].
- rhogc/105905854 [RHOG]/122131751 [RHOG] activates elmo1/elmo2/elmo3.
- elmo1/elmo2/elmo3 activates dock1.
- rhoac group (rhoac, rhoaa, rhoab, rhocb, rhoca, 105904931 [RHOA]) activates actb1/actb2.
- vcla/vclb activates actb1/actb2.

[Genes]
- zgc:158659 (105891463): phosphatidylinositol 4,5-bisphosphate 3-kinase catalytic subunit alpha isoform isoform X2 [K00922; EC 2.7.1.153]
- pik3cd (105898972): phosphatidylinositol 4,5-bisphosphate 3-kinase catalytic subunit delta isoform [K00922; EC 2.7.1.153]
- pik3cb (105912914): phosphatidylinositol 4,5-bisphosphate 3-kinase catalytic subunit beta isoform isoform X1 [K00922; EC 2.7.1.153]
- pik3ca (105913206): phosphatidylinositol 4,5-bisphosphate 3-kinase catalytic subunit alpha isoform [K00922; EC 2.7.1.153]
- dnm1a (105889714): dynamin-1a isoform X1 [K01528; EC 3.6.5.5]
- dnm3b (105891320): dynamin-3 isoform X1 [K01528; EC 3.6.5.5]
- dnm1b (105911419): dynamin-1 isoform X2 [K01528; EC 3.6.5.5]
- 105890386: catenin beta 1 [K02105]
- ctnnb1 (105910776): catenin beta 1 [K02105]
- 105896427: phosphatidylinositol 3-kinase regulatory subunit gamma-like [K02649]
- pik3r2 (105900602): phosphatidylinositol 3-kinase regulatory subunit beta isoform X1 [K02649]
- pik3r1 (105902185): phosphatidylinositol 3-kinase regulatory subunit alpha [K02649]
- pik3r3b (105913142): phosphoinositide-3-kinase, regulatory subunit 3b (gamma) isoform X3 [K02649]
- 122129273: phosphatidylinositol 3-kinase regulatory subunit gamma isoform X1 [K02649]
- 122133228: phosphatidylinositol 3-kinase regulatory subunit gamma-like [K02649]
- rac1a (122130089): ras-related C3 botulinum toxin substrate 1 [K04392]
- 122130579: ras-related C3 botulinum toxin substrate 1-like [K04392]
- 105892051: cell division control protein 42 homolog [K04393]
- cdc42 (105895933): LOW QUALITY PROTEIN: cell division control protein 42 homolog [K04393]
- cdc42l (105901650): cell division cycle 42, like [K04393]
- 105906845: cell division control protein 42 homolog [K04393]
- crkl (105889293): crk-like protein [K04438]
- 105906601: adapter molecule crk-like [K04438]
- crk (105907844): adapter molecule crk isoform X1 [K04438]
- rhoac (105890655): rho-related GTP-binding protein RhoA-C [K04513]
- rhoaa (105893671): rho-related GTP-binding protein RhoA-C-like [K04513]
- rhoab (105900164): rho-related GTP-binding protein RhoA-B [K04513]
- rhocb (105902219): rho-related GTP-binding protein RhoA-D [K04513]
- 105904931: rho-related GTP-binding protein RhoA-B [K04513]
- rhoca (105908082): ras homolog family member Ca [K04513]
- clta (105903562): clathrin light chain A isoform X1 [K04644]
- cltb (105903453): clathrin light chain B isoform X1 [K04645]
- cltca (105907438): clathrin, heavy chain a (Hc) isoform X1 [K04646]
- cltcb (105907820): clathrin, heavy chain b (Hc) isoform X1 [K04646]
- 116221204: clathrin heavy chain 1 [K04646]
- cbl (105912771): E3 ubiquitin-protein ligase CBL isoform X1 [K04707; EC 2.3.2.27]
- met (105895653): LOW QUALITY PROTEIN: hepatocyte growth factor receptor [K05099; EC 2.7.10.1]
- 105892895: B-cadherin-like [K05689]
- 105904217: B-cadherin-like [K05689]
- 105906549: B-cadherin-like [K05689]
- ctnna1 (105904051): catenin alpha [K05691]
- ctnna2 (105908512): catenin alpha [K05691]
- actb1 (105910547): actin, cytoplasmic 1 [K05692]
- actb2 (122129504): actin, cytoplasmic 2 [K05692]
- vcla (105911467): vinculin a isoform X1 [K05700]
- vclb (105912901): vinculin b [K05700]
- src (105906361): proto-oncogene tyrosine-protein kinase Src isoform X4 [K05704; EC 2.7.10.2]
- fn1a (105899465): LOW QUALITY PROTEIN: fibronectin-like [K05717]
- 105893900: integrin beta-1 isoform X1 [K05719]
- ptk2aa (105904945): protein tyrosine kinase 2aa isoform X20 [K05725; EC 2.7.10.2]
- ptk2ab (105910607): LOW QUALITY PROTEIN: focal adhesion kinase 1 [K05725; EC 2.7.10.2]
- 122129975: focal adhesion kinase 1-like isoform X1 [K05725; EC 2.7.10.2]
- bcar1 (105904514): breast cancer anti-estrogen resistance 1 [K05726]
- wasf2 (105907661): WAS protein family, member 2 [K05748]
- wasf1 (105907268): WAS protein family, member 1 [K05753]
- arpc5la (105894696): actin-related protein 2\/3 complex subunit 5-like protein [K05754]
- arpc5b (105910733): actin-related protein 2\/3 complex subunit 5b [K05754]
- arpc5lb (105911118): actin related protein 2\/3 complex, subunit 5-like, b [K05754]
- 122132603: actin-related protein 2\/3 complex subunit 5-like protein [K05754]
- 105897901: actin-related protein 2\/3 complex subunit 4 [K05755]
- arpc4l (122130787): actin related protein 2\/3 complex, subunit 4, like [K05755]
- arpc3 (105890104): actin-related protein 2\/3 complex subunit 3 [K05756]
- arpc1a (122130761): actin-related protein 2\/3 complex subunit 1A [K05757]
- arpc1b (122130762): actin-related protein 2\/3 complex subunit 1B [K05757]
- zgc:86896 (122131007): actin-related protein 2\/3 complex subunit 1A-A [K05757]
- arpc2 (105908027): actin-related protein 2\/3 complex subunit 2 [K05758]
- pxnb (105891588): paxillin [K05760]
- pxna (105902525): paxillin [K05760]
- cttn (105902998): src substrate cortactin isoform X1 [K06106]
- hcls1 (105909609): src substrate protein p85-like isoform X1 [K06106]
- ilk (122131899): integrin-linked protein kinase [K06272; EC 2.7.11.1]
- cav1 (105910302): caveolin-1 [K06278]
- shc1 (105891930): SHC-transforming protein 1 [K06279]
- 105895850: integrin alpha-5-like [K06484]
- itga5 (105906789): integrin alpha-5-like [K06484]
- rhogc (105893231): ras homolog gene family, member Gc [K07863]
- 105905854: rho-related GTP-binding protein RhoG [K07863]
- 122131751: rho-related GTP-binding protein RhoG-like [K07863]
- gab1 (105892604): GRB2-associated-binding protein 1 [K09593]
- elmo1 (105901997): engulfment and cell motility protein 1 [K12366]
- cav4b (105894128): caveolin-2 isoform X2 [K12958]
- cav4a (105897959): caveolin-2 [K12958]
- 105904651: caveolin-2-like [K12958]
- 105897886: caveolin-3-like [K12959]
- cav3 (105905220): caveolin-3 [K12959]
- dock1 (105903327): dedicator of cytokinesis protein 1 isoform X4 [K13708]
- mad2l2 (105892819): mitotic spindle assembly checkpoint protein MAD2B [K13728]
- arhgap10 (105903572): rho GTPase-activating protein 10 isoform X1 [K13736]
- cd2ap (105900088): CD2-associated protein [K13738]
- 105904818: rho guanine nucleotide exchange factor 26 [K13744]
- septin9b (105892308): neuronal-specific septin-3-like isoform X2 [K16938]
- septin9a (105898668): septin 9a isoform X6 [K16938]
- septin12 (105899889): neuronal-specific septin-3 isoform X1 [K16938]
- septin3 (105901573): neuronal-specific septin-3 [K16938]
- 116220259: neuronal-specific septin-3-like [K16938]
- septin8a (105900397): septin-8-A [K16939]
- septin6 (105913110): septin-6 isoform X1 [K16939]
- 116225168: septin-6-like isoform X2 [K16939]
- 122130253: septin-8-A-like isoform X1 [K16939]
- zgc:63587 (105898461): septin-2 [K16942]
- septin2 (105898825): septin-2 isoform X1 [K16942]
- actr2a (105901564): actin-related protein 2-A [K17260]
- zgc:101810 (105902945): actin-related protein 2 [K17260]
- actr2b (122130972): actin-related protein 2 [K17260]
- shc2 (105910744): SHC-transforming protein 2 [K17447]
- shc3 (105911487): SHC-transforming protein 3 [K17448]
- 105889012: SHC-transforming protein 4 [K17449]
- actr3b (105889382): actin-related protein 3B [K18584]
- 105900701: actin-related protein 3 [K18584]
- elmo2 (105900722): engulfment and cell motility protein 2 [K18985]
- elmo3 (105895620): engulfment and cell motility protein 3 [K19241]
- 105903480: dynamin-2-like isoform X2 [K23484; EC 3.6.5.5]
- dnm2a (105910969): dynamin-3 isoform X1 [K23484; EC 3.6.5.5]
- wasla (105901954): WASP like actin nucleation promoting factor a isoform X1 [K23612]
